Quorum sensing - Actinomadura madurae
KEGG pathway amaz02024
Organism: Actinomadura madurae (Prokaryotes > Bacteria > Actinomycetota > Actinomadura)
Genes are placed on KEGG's reference pathway by orthology. The organism may not use every step.
Class: Cellular Processes > Cellular community - prokaryotes

Quorum sensing (QS) is a regulatory system that allows bacteria to share information about cell density and adjust gene expression accordingly. All QS bacteria produce and release chemical signal molecules called autoinducers (AIs) that increase in concentration as a function of cell density. The most commonly studied AIs belong to one of the following three categories: acylated homoserine lactones, also referred to as AI-1, used by Gram-negative bacteria; peptide signals, used by Gram-positive bacteria; and AI-2, used by both Gram-negative and Gram-positive bacteria. QS can be divided into at least 4 steps: production of AIs by the bacterial cell; release of AIs, either actively or passively, into the surrounding environment; recognition of AIs by specific receptors; and leading to changes in gene regulation once they exceed a threshold concentration. The processes controlled by QS include virulence, competence, conjugation, antibiotic production, motility, sporulation, and biofilm formation.

[Genes]
- LUW76_08070: aminotransferase class I/II-fold pyridoxal phosphate-dependent enzyme [K10915; EC 2.3.-.-]
- LUW76_47565: 3-deoxy-7-phosphoheptulonate synthase class II [K01626; EC 2.5.1.54]
- LUW76_38315: glutamate decarboxylase [K01580; EC 4.1.1.15]
- LUW76_39670: ABC transporter substrate-binding protein [K02055]
- LUW76_41665: ABC transporter substrate-binding protein [K02055]
- LUW76_44965: extracellular solute-binding protein [K02055]
- LUW76_07095: extracellular solute-binding protein [K02055]
- LUW76_09885: ABC transporter substrate-binding protein [K02055]
- LUW76_29155: extracellular solute-binding protein [K02055]
- LUW76_29380: extracellular solute-binding protein [K02055]
- LUW76_35835: ABC transporter substrate-binding protein [K02055]
- LUW76_41675: ABC transporter permease [K02053]
- LUW76_44955: ABC transporter permease [K02053]
- LUW76_07085: ABC transporter permease subunit [K02053]
- LUW76_29145: ABC transporter permease [K02053]
- LUW76_29385: ABC transporter permease subunit [K02053, K02054]
- LUW76_41670: ABC transporter permease [K02054]
- LUW76_44950: ABC transporter permease [K02054]
- LUW76_19990: ABC transporter permease [K02054]
- LUW76_29150: ABC transporter permease [K02054]
- LUW76_41660: ABC transporter ATP-binding protein [K02052]
- LUW76_44960: ABC transporter ATP-binding protein [K02052]
- LUW76_29390: ABC transporter ATP-binding protein [K02052]
- LUW76_42860: branched-chain amino acid ABC transporter substrate-binding protein [K01999]
- LUW76_44310: ABC transporter substrate-binding protein [K01999]
- LUW76_44740: ABC transporter substrate-binding protein [K01999]
- LUW76_00375: ABC transporter substrate-binding protein [K01999]
- LUW76_00620: ABC transporter substrate-binding protein [K01999]
- LUW76_01655: branched-chain amino acid ABC transporter substrate-binding protein [K01999]
- LUW76_11640: ABC transporter substrate-binding protein [K01999]
- LUW76_14175: ABC transporter substrate-binding protein [K01999]
- LUW76_21475: ABC transporter substrate-binding protein [K01999]
- LUW76_22210: ABC transporter substrate-binding protein [K01999]
- LUW76_25635: substrate-binding domain-containing protein [K01999]
- LUW76_29225: ABC transporter substrate-binding protein [K01999]
- LUW76_41080: branched-chain amino acid ABC transporter permease [K01997]
- LUW76_42865: branched-chain amino acid ABC transporter permease [K01997]
- LUW76_44735: branched-chain amino acid ABC transporter permease [K01997]
- LUW76_00390: branched-chain amino acid ABC transporter permease [K01997]
- LUW76_00610: branched-chain amino acid ABC transporter permease [K01997]
- LUW76_01650: branched-chain amino acid ABC transporter permease [K01997]
- LUW76_11635: branched-chain amino acid ABC transporter permease [K01997]
- LUW76_14170: branched-chain amino acid ABC transporter permease [K01997]
- LUW76_14905: branched-chain amino acid ABC transporter permease [K01997]
- LUW76_21470: branched-chain amino acid ABC transporter permease [K01997]
- LUW76_22215: branched-chain amino acid ABC transporter permease [K01997]
- LUW76_25620: branched-chain amino acid ABC transporter permease [K01997]
- LUW76_29220: ABC transporter permease [K01997, K01998]
- LUW76_41075: branched-chain amino acid ABC transporter permease [K01998]
- LUW76_42870: branched-chain amino acid ABC transporter permease [K01998]
- LUW76_44320: branched-chain amino acid ABC transporter permease [K01998]
- LUW76_44730: ATP-binding cassette domain-containing protein [K01995, K01998]
- LUW76_00395: branched-chain amino acid ABC transporter permease [K01998]
- LUW76_00615: branched-chain amino acid ABC transporter permease [K01998]
- LUW76_01645: branched-chain amino acid ABC transporter ATP-binding protein/permease [K01995, K01998]
- LUW76_11630: branched-chain amino acid ABC transporter permease [K01998]
- LUW76_14165: branched-chain amino acid ABC transporter permease [K01998]
- LUW76_14900: branched-chain amino acid ABC transporter permease [K01998]
- LUW76_21465: branched-chain amino acid ABC transporter permease [K01998]
- LUW76_22220: branched-chain amino acid ABC transporter permease [K01998]
- LUW76_25615: branched-chain amino acid ABC transporter permease [K01998]
- LUW76_41085: ABC transporter ATP-binding protein [K01995]
- LUW76_42875: ABC transporter ATP-binding protein [K01995]
- LUW76_00380: ABC transporter ATP-binding protein [K01995]
- LUW76_00600: ABC transporter ATP-binding protein [K01995]
- LUW76_01315: ATP-binding cassette domain-containing protein [K01995]
- LUW76_11650: ABC transporter ATP-binding protein [K01995]
- LUW76_14185: ABC transporter ATP-binding protein [K01995]
- LUW76_14915: ABC transporter ATP-binding protein [K01995]
- LUW76_21460: ABC transporter ATP-binding protein [K01995]
- LUW76_22225: ABC transporter ATP-binding protein [K01995]
- LUW76_25630: ABC transporter ATP-binding protein [K01995]
- LUW76_44325: ABC transporter ATP-binding protein [K01995]
- LUW76_29215: ABC transporter ATP-binding protein [K01995]
- LUW76_41090: ABC transporter ATP-binding protein [K01996]
- LUW76_42880: ABC transporter ATP-binding protein [K01996]
- LUW76_44330: ATP-binding cassette domain-containing protein [K01996]
- LUW76_44725: ATP-binding cassette domain-containing protein [K01996]
- LUW76_00385: ABC transporter ATP-binding protein [K01996]
- LUW76_00605: ABC transporter ATP-binding protein [K01996]
- LUW76_01640: ABC transporter ATP-binding protein [K01996]
- LUW76_11645: ABC transporter ATP-binding protein [K01996]
- LUW76_14910: ABC transporter ATP-binding protein [K01996]
- LUW76_21455: ABC transporter ATP-binding protein [K01996]
- LUW76_22230: ABC transporter ATP-binding protein [K01996]
- LUW76_25625: ABC transporter ATP-binding protein [K01996]
- LUW76_29210: ABC transporter ATP-binding protein [K01996]
- LUW76_03895: N-acyl homoserine lactonase family protein [K13075; EC 3.1.1.81]
- LUW76_29020: pectate lyase [K01728; EC 4.2.2.2]
- LUW76_41750: AMP-dependent synthetase/ligase [K01897; EC 6.2.1.3]
- LUW76_43780: AMP-binding protein [K01897; EC 6.2.1.3]
- LUW76_45340: acyl--CoA ligase [K01897; EC 6.2.1.3]
- LUW76_06285: AMP-binding protein [K01897; EC 6.2.1.3]
- LUW76_08685: AMP-binding protein [K01897; EC 6.2.1.3]
- LUW76_10905: AMP-binding protein [K01897; EC 6.2.1.3]
- LUW76_12170: long-chain fatty acid--CoA ligase [K01897; EC 6.2.1.3]
- LUW76_17520: acyl-CoA synthetase [K01897; EC 6.2.1.3]
- LUW76_21450: AMP-binding protein [K01897; EC 6.2.1.3]
- LUW76_03475: Crp/Fnr family transcriptional regulator [K10914]
- LUW76_04585: cyclic nucleotide-binding domain-containing protein [K10914]
- LUW76_07050: Crp/Fnr family transcriptional regulator [K10914]
- LUW76_16065: Crp/Fnr family transcriptional regulator [K10914]
- LUW76_27870: Crp/Fnr family transcriptional regulator [K10914]
- LUW76_09125: deaminase [K11752; EC 3.5.4.26, 1.1.1.193]
- LUW76_47710: ABC transporter substrate-binding protein [K15580]
- LUW76_07670: ABC transporter substrate-binding protein [K15580]
- LUW76_11130: ABC transporter substrate-binding protein [K15580]
- LUW76_47715: ABC transporter permease [K15581]
- LUW76_47720: ABC transporter permease [K15582]
- LUW76_47725: ABC transporter ATP-binding protein [K15583]
- LUW76_01105: ABC transporter ATP-binding protein [K15583]
- LUW76_15415: ABC transporter ATP-binding protein [K15583]
- LUW76_47730: dipeptide ABC transporter ATP-binding protein [K10823]
- LUW76_01100: ATP-binding cassette domain-containing protein [K10823]
- LUW76_01125: ABC transporter substrate-binding protein [K02035]
- LUW76_03720: ABC transporter substrate-binding protein [K02035]
- LUW76_05905: ABC transporter substrate-binding protein [K02035]
- LUW76_08265: ABC transporter substrate-binding protein [K02035]
- LUW76_15010: ABC transporter substrate-binding protein [K02035]
- LUW76_15430: peptide ABC transporter substrate-binding protein [K02035]
- LUW76_20085: ABC transporter substrate-binding protein [K02035]
- LUW76_27165: ABC transporter substrate-binding protein [K02035]
- LUW76_33575: ABC transporter substrate-binding protein [K02035]
- LUW76_46005: ABC transporter permease [K02033]
- LUW76_01115: ABC transporter permease [K02033]
- LUW76_03715: ABC transporter permease [K02033]
- LUW76_03765: ABC transporter permease [K02033]
- LUW76_05900: ABC transporter permease [K02033]
- LUW76_08270: ABC transporter permease [K02033]
- LUW76_15005: ABC transporter permease [K02033]
- LUW76_15425: ABC transporter permease [K02033]
- LUW76_20080: ABC transporter permease [K02033]
- LUW76_33580: ABC transporter permease [K02033]
- LUW76_01110: ABC transporter permease [K02034]
- LUW76_03725: ABC transporter permease [K02034]
- LUW76_03770: ABC transporter permease [K02034]
- LUW76_05895: dipeptide/oligopeptide/nickel ABC transporter permease/ATP-binding protein [K02031, K02034]
- LUW76_08275: dipeptide/oligopeptide/nickel ABC transporter permease/ATP-binding protein [K02031, K02034]
- LUW76_15000: ABC transporter permease [K02034]
- LUW76_15420: ABC transporter permease [K02034]
- LUW76_20075: ABC transporter permease [K02034]
- LUW76_33585: ABC transporter permease [K02034]
- LUW76_46010: ATP-binding cassette domain-containing protein [K02031, K02032]
- LUW76_03710: ABC transporter ATP-binding protein [K02031]
- LUW76_33590: ABC transporter ATP-binding protein [K02031]
- LUW76_03705: ATP-binding cassette domain-containing protein [K02032]
- LUW76_08280: ATP-binding cassette domain-containing protein [K02032]
- LUW76_15410: ATP-binding cassette domain-containing protein [K02032]
- LUW76_20065: ABC transporter ATP-binding protein [K02032]
- LUW76_33595: ATP-binding cassette domain-containing protein [K02032]
- LUW76_11090: membrane protein insertase YidC [K03217]
- yidC (LUW76_27040): membrane protein insertase YidC [K03217]
- secD (LUW76_40785): protein translocase subunit SecD [K12257]
- secE (LUW76_31160): preprotein translocase subunit SecE [K03073]
- secG (LUW76_04500): preprotein translocase subunit SecG [K03075]
- secY (LUW76_31465): preprotein translocase subunit SecY [K03076]
- secA2 (LUW76_40270): accessory Sec system translocase SecA2 [K03070; EC 7.4.2.8]
- secA (LUW76_17940): preprotein translocase subunit SecA [K03070; EC 7.4.2.8]
- ftsY (LUW76_39360): signal recognition particle-docking protein FtsY [K03110]
- ffh (LUW76_39380): signal recognition particle protein [K03106; EC 3.6.5.4]
- LUW76_27445: alkaline phosphatase family protein [K01114; EC 3.1.4.3]
- LUW76_20860: lantibiotic dehydratase [K20483; EC 3.13.2.4]
- LUW76_25210: lantibiotic dehydratase [K20483; EC 3.13.2.4]
- LUW76_20865: lanthionine synthetase C family protein [K20484; EC 3.13.2.4]
- LUW76_25215: lanthionine synthetase C family protein [K20484; EC 3.13.2.4]

[Compounds on the reference map, across all species]
Oxygen; Orthophosphate; Sulfate; Succinate semialdehyde; 4-Aminobutanoate; L-Noradrenaline; L-Adrenaline; L-Fucose; N-Butyryl-L-homoserine lactone; N-(3-Oxooctanoyl)homoserine lactone; N-Heptanoylhomoserine lactone; N-(3-Hydroxy-7-cis-tetradecenoyl)homoserine lactone; 2-Heptyl-3-hydroxy-quinolone; AI-2; 3',5'-Cyclic diGMP; CAI-1; N-Acyl-L-homoserine lactone; cis-11-Methyl-2-dodecenoic acid; 2-Heptyl-4(1H)-quinolone; N-(4-Coumaroyl)-L-homoserine lactone; (4S)-4-Hydroxy-5-phosphooxypentane-2,3-dione; N-(3-Hydroxybutanoyl)-L-homoserine lactone; N-Hexanoyl-L-homoserine lactone; N-(3-Oxohexanoyl)-L-homoserine lactone; N-Octanoyl-L-homoserine lactone; N-3-Hydroxyoctanoyl-L-homoserine lactone; N-3-Oxo-dodecanoyl-L-homoserine lactone; cis-2-Dodecenoic acid; AIP-1; CSP; CSP; Blp; SHP2; SHP3; cCF10; iCF10; cAD1; iAD1; ComX pheromone; PhrA pentapeptide; PhrC pentapeptide; PhrE pentapeptide; PhrF pentapeptide; PhrG pentapeptide; PhrH pentapeptide; PhrK pentapeptide; NprX peptide; PapR peptide; AIP-2; AIP-3; AIP-4; AgrD peptide; AgrD1 peptide; GBAP; R-THMF

[Related pathways]
- Phenazine biosynthesis
